MapMan bin: Enzyme classification > EC_4 lyases > EC_4.3 carbon-nitrogen lyase
Species: Malus domestica
Database: MapMan bin assignment (PLAZA 5.0)
Identifier: 50.4.3
Parent bin: Enzyme classification > EC_4 lyases

Genes assigned to this bin (9):
MD02G1094500, MD02G1119800, MD02G1119900, MD03G1159900, MD04G1040000, MD13G1052500, MD13G1250800, MD14G1085600, MD15G1234000
